MapMan bin: Photosynthesis > photophosphorylation > photosystem II > photosynthetic acclimation > non-photochemical quenching (NPQ) > qE/qZ-type quenching > xanthophyll cycle > zeaxanthin epoxidase (ZEP)
Species: Punica granatum
Database: MapMan bin assignment (PLAZA 5.0)
Identifier: 1.1.1.5.3.1.2.2
Parent bin: Photosynthesis > photophosphorylation > photosystem II > photosynthetic acclimation > non-photochemical quenching (NPQ) > qE/qZ-type quenching > xanthophyll cycle

Genes assigned to this bin (1):
- PGR004G0880
